diphthamide biosynthesis I (archaea) in Pylaiella littoralis
Subsystem of 16bestgem Pylaiella littoralis, a genome-scale metabolic model of Pylaiella littoralis. It holds 3 reactions and 7 genes.

1. 2-(3-amino-3-carboxypropyl)histidine synthase
   S-adenosyl-L-methionine + an L-histidine-[translation elongation factor 2] => a 2-[(3S)-3-amino-3-carboxypropyl]-L-histidine-[translation elongation factor 2] + S-methyl-5'-thioadenosine + H+  (cytosol)
   Genes: (P_littoralis_Contig68_58_4) or (P_littoralis_Contig31_157_1) or (P_littoralis_Contig85_1_1) or (P_littoralis_Contig294_45_2 and P_littoralis_Contig294_44_1)

2. diphthine synthase
   3 S-adenosyl-L-methionine + a 2-[(3S)-3-amino-3-carboxypropyl]-L-histidine-[translation elongation factor 2] => a diphthine-[translation elongation factor 2] + 3 S-adenosyl-L-homocysteine + 3 H+  (cytosol)
   Genes: P_littoralis_Contig75_83_1

3. diphthamide synthase
   a diphthine-[translation elongation factor 2] + ammonium + ATP => H+ + a diphthamide-[translation elongation factor 2] + AMP + diphosphate  (cytosol)
   Genes: P_littoralis_Contig324_24_11